Purine biosynthesis in Allocoleopsis franciscana PCC 7113

Genome GCF_000317515.1 (Cyanobacteriota); 18 of 20 orthologous groups present.

- PurF, Glutamine phosphoribosylpyrophosphate amidotransferase (COG0034; EC 2.4.2.14): MIC7113_RS13815 (WP_015182787.1, 503 aa)
  5-phospho-beta-D-ribosylamine + L-glutamate + diphosphate = 5-phospho-alpha-D-ribose 1-diphosphate + L-glutamine + H2O
- PurD, Phosphoribosylamine-glycine ligase (COG0151; EC 6.3.4.13): MIC7113_RS29835 (WP_015185921.1, 428 aa)
  5-phospho-beta-D-ribosylamine + glycine + ATP = N(1)-(5-phospho-beta-D-ribosyl)glycinamide + ADP + phosphate + H(+)
- PurN, Folate-dependent phosphoribosylglycinamide formyltransferase (COG0299; EC 2.1.2.2): MIC7113_RS15685 (WP_015183137.1, 223 aa)
  N(1)-(5-phospho-beta-D-ribosyl)glycinamide + (6R)-10-formyltetrahydrofolate = N(2)-formyl-N(1)-(5-phospho-beta-D-ribosyl)glycinamide + (6S)-5,6,7,8-tetrahydrofolate + H(+)
- PurT, Formate-dependent phosphoribosylglycinamide formyltransferase (COG0027; EC 2.1.2.-): MIC7113_RS25000 (WP_015184990.1, 391 aa)
- PurU, Formyltetrahydrofolate hydrolase (COG0788; EC 3.5.1.10): MIC7113_RS00310 (WP_015180169.1, 284 aa)
  (6R)-10-formyltetrahydrofolate + H2O = (6S)-5,6,7,8-tetrahydrofolate + formate + H(+)
- PurL1, Phosphoribosylformylglycinamidine (FGAM) synthase, synthetase domain (COG0046; EC 6.3.5.3): MIC7113_RS13820 (WP_015182788.1, 783 aa)
  N(2)-formyl-N(1)-(5-phospho-beta-D-ribosyl)glycinamide + L-glutamine + ATP + H2O = 2-formamido-N(1)-(5-O-phospho-beta-D-ribosyl)acetamidine + L-glutamate + ADP + phosphate + H(+)
- PurL2, Phosphoribosylformylglycinamidine (FGAM) synthase, glutamine amidotransferase domain (COG0047; EC 6.3.5.3): MIC7113_RS06520 (WP_015181387.1, 240 aa)
  N(2)-formyl-N(1)-(5-phospho-beta-D-ribosyl)glycinamide + L-glutamine + ATP + H2O = 2-formamido-N(1)-(5-O-phospho-beta-D-ribosyl)acetamidine + L-glutamate + ADP + phosphate + H(+)
- PurS, Phosphoribosylformylglycinamidine (FGAM) synthase, PurS subunit (COG1828; EC 6.3.5.3): MIC7113_RS06515 (WP_015181386.1, 93 aa)
  N(2)-formyl-N(1)-(5-phospho-beta-D-ribosyl)glycinamide + L-glutamine + ATP + H2O = 2-formamido-N(1)-(5-O-phospho-beta-D-ribosyl)acetamidine + L-glutamate + ADP + phosphate + H(+)
- PurM, Phosphoribosylaminoimidazole (AIR) synthetase (COG0150; EC 6.3.3.1): MIC7113_RS02265 (WP_015180554.1, 360 aa)
  2-formamido-N(1)-(5-O-phospho-beta-D-ribosyl)acetamidine + ATP = 5-amino-1-(5-phospho-beta-D-ribosyl)imidazole + ADP + phosphate + H(+)
- PurK, Phosphoribosylaminoimidazole carboxylase (NCAIR synthetase) (COG0026; EC 6.3.4.18): MIC7113_RS05715 (WP_015181229.1, 388 aa)
  5-amino-1-(5-phospho-beta-D-ribosyl)imidazole + hydrogencarbonate + ATP = 5-carboxyamino-1-(5-phospho-D-ribosyl)imidazole + ADP + phosphate + 2 H(+)
- PurE, Phosphoribosylcarboxyaminoimidazole (NCAIR) mutase (COG0041; EC 5.4.99.18): MIC7113_RS24035 (WP_015184802.1, 175 aa)
  5-carboxyamino-1-(5-phospho-D-ribosyl)imidazole + H(+) = 5-amino-1-(5-phospho-D-ribosyl)imidazole-4-carboxylate
- PurC, Phosphoribosylaminoimidazole-succinocarboxamide (SAICAR) synthase (COG0152; EC 6.3.2.6): MIC7113_RS25035 (WP_216596341.1, 348 aa)
  5-amino-1-(5-phospho-D-ribosyl)imidazole-4-carboxylate + L-aspartate + ATP = (2S)-2-[5-amino-1-(5-phospho-beta-D-ribosyl)imidazole-4-carboxamido]succinate + ADP + phosphate + 2 H(+)
- PurB, Adenylosuccinate lyase (COG0015; EC 4.3.2.2): MIC7113_RS07100 (WP_041780546.1, 431 aa)
  (1) N(6)-(1,2-dicarboxyethyl)-AMP = fumarate + AMP. (2) (2S)-2-[5-amino-1-(5-phospho-beta-D-ribosyl)imidazole-4-carboxamido]succinate = 5-amino-1-(5-phospho-beta-D-ribosyl)imidazole-4-carboxamide + fumarate
- PurH, Phosphoribosylaminoimidazolecarboxamide formyltransferase (AICAR transformylase) (COG0138; EC 2.1.2.3): MIC7113_RS03590 (WP_015180817.1, 519 aa)
  (6R)-10-formyltetrahydrofolate + 5-amino-1-(5-phospho-beta-D-ribosyl)imidazole-4-carboxamide = 5-formamido-1-(5-phospho-D-ribosyl)imidazole-4-carboxamide + (6S)-5,6,7,8-tetrahydrofolate
- PurA, Adenylosuccinate synthase (COG0104; EC 6.3.4.4): MIC7113_RS19695 (WP_015183927.1, 446 aa)
  IMP + L-aspartate + GTP = N(6)-(1,2-dicarboxyethyl)-AMP + GDP + phosphate + 2 H(+)
- GuaB, IMP dehydrogenase/GMP reductase (COG0516; EC 1.1.1.205): MIC7113_RS01150 (WP_041780323.1, 387 aa)
  IMP + NAD(+) + H2O = XMP + NADH + H(+)
- GuaA1, GMP synthase, glutamine amidotransferase domain (COG0518; EC 6.3.5.2): MIC7113_RS16510 (WP_015183301.1, 238 aa), MIC7113_RS24645 (WP_015184919.1, 547 aa)
  XMP + L-glutamine + ATP + H2O = GMP + L-glutamate + AMP + diphosphate + 2 H(+)
- GuaA2, GMP synthase, PP-ATPase domain/subunit (COG0519; EC 6.3.5.2): MIC7113_RS24645 (WP_015184919.1, 547 aa)
  XMP + L-glutamine + ATP + H2O = GMP + L-glutamate + AMP + diphosphate + 2 H(+)
Not found in this genome: PurP (COG1759), PurO (COG3363)
